Organism: Xenopus tropicalis

Ligands in cell-cell communication lists:
- efna5: listed by ConnectomeDB2025; inferred from the human pair; PMID 16239146, 23108669

Receptor: adam10